FMN biosynthesis in Pedobacter polaris

Class: Cofactor biosynthesis. Proteins placed by automatic annotation (unreviewed entries).

Sub-pathway: FMN from riboflavin (ATP route)
Step 1 of 1: riboflavin kinase (EC 2.7.1.26); FAD synthase (EC 2.7.7.2). Genes: FA048_12270 (A0A4U1CJW7)
  riboflavin + ATP = FMN + ADP + H(+) [RHEA:14357]
  FMN + ATP + H(+) = FAD + diphosphate [RHEA:17237]
